A KEGG organism pathway
Organism: Arachis ipaensis (Eukaryotes > Plants > Eudicots > Pea family)
Genes are placed on KEGG's reference pathway by orthology. The organism may not use every step.

Genes:
  107630398: single-stranded DNA-binding protein, mitochondrial [K03111]
  107608978: DNA polymerase I A, chloroplastic/mitochondrial [K02335; EC 2.7.7.7]
  107631514: DNA polymerase I A, chloroplastic/mitochondrial [K02335; EC 2.7.7.7]
  107643496: replication protein A 70 kDa DNA-binding subunit A [K07466]
  107642402: replication protein A 70 kDa DNA-binding subunit E [K07466]
  107630489: replication protein A 70 kDa DNA-binding subunit A [K07466]
  RPA70B (107634573): replication protein A 70 kDa DNA-binding subunit B isoform X1 [K07466]
  107610722: proliferating cell nuclear antigen-like [K04802]
  107645459: proliferating cell nuclear antigen [K04802]
  EMB2411 (107647427): DNA replication ATP-dependent helicase/nuclease DNA2 [K10742; EC 5.6.2.3, 3.1.-.-]
  107618415: flap endonuclease 1 isoform X2 [K04799; EC 3.1.-.-]
  107629273: DNA ligase 1 isoform X1 [K10747; EC 6.5.1.1, 6.5.1.6, 6.5.1.7]
  ICU2 (107642767): DNA polymerase alpha catalytic subunit [K02320; EC 2.7.7.7]
  POLA2 (107622428): DNA polymerase alpha subunit B [K02321]
  107612946: DNA primase small subunit isoform X1 [K02684; EC 2.7.7.102]
  107630812: DNA primase small subunit-like isoform X2 [K02684; EC 2.7.7.102]
  EMB2813 (107631977): probable DNA primase large subunit isoform X1 [K02685]
  107613572: DNA polymerase delta catalytic subunit [K02327; EC 2.7.7.7]
  POLD2 (107645411): DNA polymerase delta small subunit isoform X1 [K02328]
  POLD3 (107614100): DNA polymerase delta subunit 3 isoform X1 [K03504]
  107631568: DNA polymerase delta subunit 4 isoform X1 [K03505]
  107629315: DNA polymerase epsilon catalytic subunit A isoform X1 [K02324; EC 2.7.7.7]
  DPB2 (107644073): DNA polymerase epsilon subunit B [K02325; EC 2.7.7.7]
  NF-YB11 (107629334): DNA polymerase epsilon subunit 3 [K02326; EC 2.7.7.7]
  MCM2 (107639296): DNA replication licensing factor MCM2 [K02540; EC 5.6.2.3]
  MCM3 (107631513): DNA replication licensing factor MCM3 [K02541; EC 5.6.2.3]
  MCM4 (107632280): LOW QUALITY PROTEIN: DNA replication licensing factor MCM4 [K02212; EC 5.6.2.3]
  MCM5 (107640897): DNA replication licensing factor MCM5 [K02209; EC 5.6.2.3]
  MCM6 (107639075): DNA replication licensing factor MCM6 [K02542; EC 5.6.2.3]
  PRL (107646079): DNA replication licensing factor MCM7 [K02210; EC 5.6.2.3]
  107605148: replication protein A 32 kDa subunit A [K10739]
  RPA32B (107642430): replication protein A 32 kDa subunit B [K10739]
  107617824: replication protein A 14 kDa subunit B [K10740]
  107604634: replication protein A 14 kDa subunit B [K10740]
  RFC1 (107629993): replication factor C subunit 1 isoform X3 [K10754]
  EMB1968 (107606030): replication factor C subunit 2 [K10755]
  RFC2 (107631320): replication factor C subunit 2 [K10755]
  107640143: uncharacterized protein LOC107640143 [K10756]
  EMB2775 (107623337): replication factor C subunit 3 [K10756]
  RFC3 (107606051): replication factor C subunit 3 [K10756]
  110264216: replication factor C subunit 5-like [K10756]
  107616565: ribonuclease H2 subunit A [K10743; EC 3.1.26.4]
  107623916: ribonuclease H2 subunit B isoform X1 [K10744]
  107620378: ribonuclease H2 subunit C [K10745]

Name of this pathway: DNA replication - Arachis ipaensis
KEGG pathway aip03030
Class: Genetic Information Processing > Replication and repair
